Organism: Tarenaya hassleriana
Source: PlantRegMap
Method: promoter scan with the factor's binding motif, no further support

Genes with the motif in their promoter (744):
LOC104816570, LOC104824360, LOC104826968, LOC104812257, LOC104811460, LOC104820539, LOC104798575, LOC104810554, LOC104820211, LOC104816292, LOC104804784, LOC104806830, LOC104818773, LOC104802761, LOC104810744, LOC104799897, LOC104812653, LOC104826322, LOC104819530, LOC104823777, LOC104801998, LOC104827473, LOC104811302, LOC104822281, LOC104810869,
LOC104810856, TRNAA-AGC, LOC104809566, LOC104821483, LOC104814893, LOC104815480, LOC104801262, LOC104802963, LOC104800253, LOC104820979, LOC104818771, LOC104822845, LOC104804150, LOC104807066, LOC104802960, LOC104827223, LOC104799418, LOC104814210, LOC104801296, LOC104811311, LOC104816532, LOC104826355, LOC104817149, TRNAI-UAU, LOC104818916,
LOC104809841, LOC104827258, LOC104800552, LOC104819138, LOC104813812, LOC104806357, LOC104819113, LOC104806505, LOC104816915, LOC104822803, LOC104806011, LOC104801226, LOC104803572, LOC104804478, LOC104815510, LOC104827651, LOC104798486, LOC104823709, LOC104820368, LOC104801515, LOC104799185, LOC104802000, LOC104808329, LOC104811065, LOC104807598,
LOC104825289, LOC104801451, LOC104825476, LOC104803425, LOC104805504, LOC104799850, LOC104813064, LOC104816470, LOC104812204, LOC104812436, LOC104824234, LOC104802941, LOC104804405, LOC104823793, LOC104823935, LOC104800522, LOC104813154, LOC104804971, LOC104804923, LOC104811534, LOC104825524, LOC104806441, LOC104820518, LOC104812890, LOC104802059,
LOC104815036, LOC104803629, LOC104811908, LOC104809586, LOC104814302, LOC104814197, LOC104808849, LOC104820981, LOC104812843, LOC104812363, LOC104813633, LOC104820759, LOC104823481, LOC104813501, LOC104819558, LOC104827221, LOC104813924, LOC104803288, LOC104802600, LOC104819181, LOC104823234, LOC104804976, LOC104808093, LOC104819330, LOC104806828,
LOC104826326, LOC104817324, LOC104800697, LOC104798622, LOC104810822, LOC104818528, LOC104801883, LOC104801764, LOC104821420, LOC104803859, LOC104809006, LOC104826038, LOC104812948, LOC104813908, LOC104818732, LOC104803473, LOC104819027, LOC104822268, LOC104808404, LOC104814646, LOC104804761, LOC104819651, LOC104801620, LOC104825786, LOC104815155,
LOC104818235, LOC104827315, LOC104804942, LOC104813706, LOC104812622, LOC104827757, LOC104811153, LOC104803207, LOC104812665, LOC104814749, LOC104804851, LOC104826674, LOC104812362, LOC104825664, LOC104817897, LOC104816228, LOC104801814, LOC104826512, LOC104809118, LOC104809407, LOC104806672, LOC104799935, LOC104819437, LOC104822215, LOC104799194,
LOC104825147, LOC104804377, LOC104804202, LOC104810017, LOC104817363, LOC104818169, LOC104822919, LOC104822892, LOC104804943, LOC104811863, LOC104813909, LOC104825092, LOC104827165, LOC104802967, LOC104823910, LOC104816800, LOC104820578, LOC104820576, LOC104818665, LOC104810601, LOC104803908, LOC104807537, LOC104822990, LOC104821024, LOC104812598,
LOC104820115, LOC104819412, LOC104804164, LOC104824289, LOC104827604, LOC104810016, LOC104813799, LOC104824416, LOC104810524, LOC104801351, LOC104823368, LOC104800686, LOC104808374, LOC104826273, LOC104822222, LOC104810950, LOC104800520, LOC104824607, LOC104803545, LOC104824822, LOC104815926, LOC104824493, LOC104804742, LOC104814181, LOC104805104,
LOC104819856, LOC104821677, LOC104821598, LOC104811564, LOC104799025, LOC104824554, LOC104805420, LOC104823945, LOC104810709, LOC104821467, LOC104798518, LOC104807155, LOC104822274, LOC104822773, LOC104821976, LOC104822334, TRNAT-AGU, LOC104813223, LOC104799086, LOC104808043, LOC104804990, LOC104807290, LOC104807050, LOC104811467, LOC104827603,
LOC104803380, LOC104826555, LOC104826461, LOC104819489, LOC104812168, LOC104798837, LOC104823268, LOC104805472, LOC104816246, LOC104813037, LOC104822314, LOC104815828, LOC104816059, LOC104798470, LOC104815713, LOC104806271, LOC104818729, LOC104800863, LOC104825032, LOC104798690, LOC104826965, LOC104826037, LOC104824624, LOC104821752, LOC104803773,
LOC104807481, LOC104806674, LOC104819717, LOC104802544, LOC104806539, LOC104802898, LOC104827017, LOC104824220, LOC104823407, LOC104809245, LOC104819148, LOC104812088, LOC104826016, LOC104806609, LOC104804866, LOC104806061, LOC104810422, LOC104819528, LOC104827462, LOC104815248, LOC104815955, LOC104802504, LOC104810211, LOC104807443, LOC104819136,
LOC104803283, LOC104809451, LOC104803221, LOC104802030, LOC104810954, LOC104803968, LOC104816449, LOC104803333, LOC104799250, LOC104815829, LOC104799986, LOC104825433, LOC104803780, LOC104820114, LOC104815601, LOC104824223, LOC104826908, LOC104811492, LOC104821005, LOC104813109, LOC104800271, LOC104820061, LOC104820379, LOC104801101, LOC104818774,
LOC104819107, LOC104818001, LOC104816293, LOC104817221, LOC104820637, LOC104800809, LOC104820612, LOC104819135, LOC104814211, LOC104819349, LOC104825911, LOC104821652, LOC104803379, LOC104809989, LOC104814251, LOC104817452, LOC104814278, LOC104811101, LOC104824109, LOC104813811, LOC104819741, LOC104820333, LOC104824740, LOC104799972, LOC104818341,
LOC104809814, LOC104827242, LOC104827173, LOC104823130, LOC104826364, LOC104821020, LOC104815837, LOC104806182, LOC104801809, LOC104798774, LOC104801763, LOC104808938, LOC104810334, LOC104808757, LOC104814693, LOC104807502, LOC104825365, LOC104811716, LOC104806488, LOC104800747, LOC104806328, LOC104802176, LOC104802350, LOC104813070, LOC104817354,
LOC104823009, LOC104813587, LOC104799687, LOC104819381, LOC104813452, LOC104807048, LOC104821977, LOC104800538, LOC104811816, LOC104805400, TRNAM-CAU, LOC104809826, LOC104807215, LOC104815535, LOC104802058, LOC104812775, TRNAL-CAG, LOC104826686, LOC104811535, LOC104825449, LOC104820942, LOC104804585, LOC104823592, LOC104827228, LOC104804396,
LOC104813116, LOC104814806, LOC104807031, LOC104802341, LOC104823689, LOC104808653, LOC104808168, LOC104802551, LOC104801331, LOC104803022, LOC104802503, LOC104818590, LOC104825492, LOC104822857, LOC104800004, LOC104826144, LOC104798943, LOC104805953, LOC104824726, LOC104803540, LOC104805584, LOC104807802, LOC104806418, LOC104810899, LOC104799848,
LOC104812138, LOC104818049, LOC104799537, LOC104803801, LOC104808863, LOC104819562, LOC104808491, LOC104817609, LOC104805732, LOC104810530, LOC104801547, LOC104826515, LOC104808024, LOC104806260, LOC104816496, LOC104826614, LOC104823354, LOC104827686, LOC104801039, LOC104802312, LOC104800154, LOC104820563, LOC104807028, LOC104801068, LOC104818900,
LOC104801845, LOC104824189, LOC104808808, LOC104810380, LOC104824019, LOC104816975, LOC104808953, LOC104819162, LOC104806621, LOC104825658, LOC104814686, LOC104817311, LOC104806101, LOC104806796, LOC104825734, LOC104809446, LOC104819409, LOC104800405, LOC104820514, LOC104815420, LOC104798672, LOC104816869, LOC104804117, LOC104823284, LOC104800931,
LOC104820412, LOC104799082, LOC104802076, LOC104807637, LOC104827512, LOC104810029, LOC104820133, LOC104819068, LOC104818411, LOC104820184, LOC104799150, LOC104812046, LOC104810705, LOC104815604, LOC104820567, LOC104818024, LOC104826435, LOC104805923, LOC104806535, LOC104820763, LOC104804094, TRNAN-GUU, LOC104822632, LOC104810435, LOC104804586,
LOC104820373, LOC104816181, LOC104799258, LOC104810439, LOC104820878, LOC104808971, LOC104812858, LOC104805957, LOC104813310, LOC104811251, LOC104820818, LOC104812755, LOC104810599, LOC104817656, LOC104805764, LOC104812778, LOC104819785, LOC104808922, LOC104807303, LOC104827186, LOC104817398, LOC104813566, LOC104824203, LOC104817900, LOC104820441,
LOC104812382, LOC104815044, LOC104798537, LOC104810205, LOC104800777, LOC104823672, LOC104810190, LOC104825541, LOC104806118, LOC104806345, LOC104805853, LOC104821528, LOC104802116, LOC104808821, LOC104816244, LOC104816019, LOC104807161, LOC104806836, LOC104800217, LOC104805093, LOC104821492, LOC104805568, LOC104800417, LOC104821827, LOC104822186,
LOC104818266, LOC104801723, LOC104821880, LOC104803856, LOC104818601, LOC104804782, LOC104813537, LOC104807469, LOC104804772, LOC104810468, LOC104819005, TRNAV-CAC, LOC104801695, LOC104820608, LOC104821023, LOC104810992, LOC104809594, LOC104801238, LOC104826969, LOC104824952, LOC104821774, LOC104824883, LOC104821961, LOC104821067, LOC104823843,
LOC104827761, LOC104809037, LOC104809233, LOC104801239, LOC104810037, LOC104818500, LOC104827461, LOC104818726, LOC104812624, LOC104808785, LOC104806630, LOC104799571, LOC104798939, LOC104826972, LOC104817526, LOC104824304, LOC104812954, LOC104822214, LOC104820275, LOC104800201, LOC104816002, LOC104807097, LOC104827539, LOC104827725, LOC104823249,
LOC104804407, LOC104807587, LOC104826716, LOC104824823, LOC104817257, LOC104822405, LOC104810896, LOC104823213, LOC104805209, LOC104802097, LOC104813668, LOC104799362, LOC104799847, LOC104814501, LOC104823307, LOC104798526, LOC104810048, LOC104805767, LOC104812546, LOC104817369, LOC104821848, LOC104806578, LOC104799588, LOC104817642, LOC104818670,
LOC104821708, LOC104823811, LOC104799087, LOC104824919, LOC104824003, LOC104821808, LOC104801777, LOC104800966, LOC104811812, LOC104804418, LOC104800286, LOC104823851, LOC104814653, LOC104811851, LOC104812588, LOC104814974, LOC104821382, LOC104820214, LOC104823916, LOC104808629, LOC104810630, LOC104825496, LOC104820508, LOC104809746, LOC104806327,
LOC104815095, LOC104819262, LOC104799174, LOC104818165, LOC104800200, LOC104824791, LOC104800609, LOC104809562, LOC104811056, LOC104814697, LOC104813436, LOC104825171, LOC104805494, LOC104807954, LOC104800252, LOC104816538, LOC104799295, LOC104817881, LOC104805822, LOC104816819, LOC104808920, LOC104807567, LOC104815002, LOC104809760, LOC104805572,
LOC104810219, LOC104807140, LOC104803953, LOC104821712, LOC104823214, LOC104809117, LOC104825847, LOC104806272, LOC104801606, LOC104814346, LOC104818780, LOC104807838, LOC104811478, LOC104799325, LOC104813372, LOC104813781, LOC104822713, LOC104804774, LOC104801718, LOC104806987, LOC104820648, LOC104803515, LOC104812827, LOC104825848, LOC104819930,
LOC104821663, LOC104799486, LOC104811488, LOC104810626, LOC104822627, LOC104818197, LOC104808612, LOC104814312, LOC104801526, LOC104798775, LOC104808644, LOC104823400, LOC104806045, LOC104805878, LOC104813884, LOC104819667, LOC104813934, LOC104804500, LOC104808169, LOC104821441, LOC104827348, LOC104817929, LOC104815496, LOC104804639, LOC104806773,
LOC104811124, LOC104816048, LOC104804416, LOC104824258, LOC104826894, LOC104825039, LOC104816511, LOC104812530, LOC104816507, LOC104810401, LOC104804319, LOC104808883, LOC104823760, LOC104822362, LOC104818917, LOC104809051, LOC104805287, LOC104803573, LOC104805792

Regulon: LOC104802004 targets
Product: agamous-like MADS-box protein AGL6
